S-adenosyl-L-methionine biosynthesis in Pseudooceanicola atlanticus

Class: Amino-acid biosynthesis. Proteins placed by automatic annotation (unreviewed entries).

Sub-pathway: S-adenosyl-L-methionine from L-methionine
Step 1 of 1: methionine adenosyltransferase (EC 2.5.1.6). Genes: metK (ATO9_01890, A0A0A0EM57)
  L-methionine + ATP + H2O = S-adenosyl-L-methionine + phosphate + diphosphate [RHEA:21080]
